Pathway: O-Antigen repeat unit biosynthesis - Sorangium cellulosum So0157-2
KEGG pathway scu00542
Organism: Sorangium cellulosum So0157-2 (Prokaryotes > Bacteria > Myxococcota > Sorangium)
Projected from a reference pathway through KEGG orthologs, so not all of it need apply to this organism.
Class: Metabolism > Glycan biosynthesis and metabolism

[Genes]
* SCE1572_42635: hypothetical protein [K02851; EC 2.7.8.33, 2.7.8.35]
